Organism: Pseudonocardia hierapolitana. Proteins placed by automatic annotation (unreviewed entries).

Sub-pathway: D-ribose 5-phosphate from beta-D-ribopyranose
Step 2 of 2: ribokinase (EC 2.7.1.15). Genes: rbsK (FHX44_114801, A0A561SVI2)
  D-ribose + ATP = D-ribose 5-phosphate + ADP + H(+) [RHEA:13697]

Pathway: D-ribose degradation (carbohydrate metabolism) in Pseudonocardia hierapolitana.
